Organism: Eudromia elegans. Proteins placed by automatic annotation (unreviewed entries).

Member: 4-hydroxybenzoate polyprenyltransferase (EC 2.5.1.39). Genes: Ubiad1 (EUDELE_R06627, A0A7K7VHX9)
  menadiol + (2E,6E,10E)-geranylgeranyl diphosphate = menaquinol-4 + diphosphate [RHEA:74083]
  all-trans-decaprenyl diphosphate + 4-hydroxybenzoate = 4-hydroxy-3-(all-trans-decaprenyl)benzoate + diphosphate [RHEA:44564]

Pathway: menaquinone biosynthesis (quinol/quinone metabolism) in Eudromia elegans.
